L-serine biosynthesis in Actinocatenispora rupis

Class: Amino-acid biosynthesis. Proteins placed by automatic annotation (unreviewed entries).

Sub-pathway: L-serine from 3-phospho-D-glycerate
Step 1 of 3: phosphoglycerate dehydrogenase (EC 1.1.1.95); 2-oxoglutarate reductase (EC 1.1.1.399). Genes: serA (Aru02nite_39140, A0A8J3NDK4)
  (2R)-3-phosphoglycerate + NAD(+) = 3-phosphooxypyruvate + NADH + H(+) [RHEA:12641]
  (R)-2-hydroxyglutarate + NAD(+) = 2-oxoglutarate + NADH + H(+) [RHEA:49612]
Step 2 of 3: phosphoserine transaminase (EC 2.6.1.52). Genes: serC (Aru02nite_46870, A0A8J3JD60)
  O-phospho-L-serine + 2-oxoglutarate = 3-phosphooxypyruvate + L-glutamate [RHEA:14329]
  4-(phosphooxy)-L-threonine + 2-oxoglutarate = (R)-3-hydroxy-2-oxo-4-phosphooxybutanoate + L-glutamate [RHEA:16573]
